Pathway: Glyoxylate and dicarboxylate metabolism - Bacillus paramobilis
KEGG pathway bpam00630
Organism: Bacillus paramobilis (Prokaryotes > Bacteria > Bacilli > Bacillus)
Projected from a reference pathway through KEGG orthologs, so not all of it need apply to this organism.
Only part of this genome's gene assignments is listed here.
Class: Metabolism > Carbohydrate metabolism

Glyoxylate cycle (module M00012, complete in this genome)
(1) Acetyl-CoA + Oxaloacetate <=> Citrate. Citrate + CoA <=> Acetyl-CoA + H2O + Oxaloacetate (R00351, EC 2.3.3.1, 2.3.3.5). Catalysed by citrate synthase: mmgD (AABL52_15650); 2-methylcitrate synthase: citZ (AABL52_04565).
(2) Citrate <=> cis-Aconitate. Reaction R01325.
(3) cis-Aconitate <=> Isocitrate. Reaction R01900.
(4) Isocitrate => Glyoxylate. Isocitrate <=> Succinate + Glyoxylate (R00479, EC 4.1.3.1). Catalysed by isocitrate/methylisocitrate lyase: aceA (AABL52_21190).
(5) Acetyl-CoA + Glyoxylate => (S)-Malate. Reaction R00472 or R00473 then R10612.
(6) (S)-Malate <=> Oxaloacetate. (S)-Malate + NAD+ <=> Oxaloacetate + NADH + H+ (R00342, EC 1.1.1.37). Catalysed by malate dehydrogenase: mdh (AABL52_04575).

Further reactions
* Glycolate + Oxygen <=> Glyoxylate + Hydrogen peroxide (R00475, EC 1.1.3.15). Catalysed by glycolate dehydrogenase FAD-linked subunit: glcD (AABL52_20385).
* Glycine => L-Serine. 5,10-Methylenetetrahydrofolate + Glycine + H2O <=> Tetrahydrofolate + L-Serine (R00945, EC 2.1.2.1). Catalysed by glycine hydroxymethyltransferase: glyA (AABL52_00955).
* Glycine => Ammonia. Glycine + Tetrahydrofolate + NAD+ <=> 5,10-Methylenetetrahydrofolate + Ammonia + CO2 + NADH + H+ (R01221, EC 1.4.1.27). Catalysed by dihydrolipoyl dehydrogenase: lpdA (AABL52_06635), lpdA (AABL52_07635), lpdA (AABL52_13545); glycine cleavage system T protein (aminomethyltransferase): gcvT (AABL52_06300); glycine cleavage system H protein: gcvH (AABL52_02495).
* Glycolate => Glyoxylate. Glycolate + Acceptor <=> Glyoxylate + Reduced acceptor (R00476, EC 1.1.99.14). Catalysed by glycolate dehydrogenase FAD-linked subunit: glcD.
* L-Glutamate => L-Glutamine. ATP + L-Glutamate + Ammonia <=> ADP + Orthophosphate + L-Glutamine (R00253, EC 6.3.1.2). Catalysed by glutamine synthetase: glnA (AABL52_09020).

Modules complete in this genome
* Glyoxylate cycle (M00012)
